Potri.003G036900 targets
Populus trichocarpa, PlantRegMap

Method: promoter scan with the factor's binding motif, no further support

Genes with the motif in their promoter (904):
Potri.002G130500, Potri.003G110400, Potri.003G022300, Potri.002G073500, Potri.016G066500, Potri.013G088400, Potri.013G029600, Potri.006G125400, Potri.009G075400, Potri.015G053400, Potri.010G216200, Potri.013G061800, Potri.014G140900, Potri.009G162300, Potri.004G189200, Potri.014G181000, Potri.002G092300, Potri.004G143900, Potri.003G039900, Potri.012G047400, Potri.009G141500, Potri.001G391200, Potri.016G137600, Potri.001G391800, Potri.014G196100,
Potri.002G169300, Potri.015G086400, Potri.009G033600, Potri.011G069700, Potri.010G133900, Potri.001G099300, Potri.003G195000, Potri.018G143100, Potri.014G148000, Potri.017G140700, Potri.014G026200, Potri.005G241700, Potri.014G068700, Potri.016G044000, Potri.004G197400, Potri.012G033500, Potri.012G132700, Potri.002G162000, Potri.017G052800, Potri.007G103200, Potri.004G068400, Potri.006G227200, Potri.002G078000, Potri.002G034000, Potri.009G034700,
Potri.002G151600, Potri.018G047200, Potri.005G187300, Potri.T045500, Potri.008G200100, Potri.014G139600, Potri.006G200700, Potri.007G080100, Potri.002G000900, Potri.012G080400, Potri.009G030500, Potri.004G118400, Potri.012G074900, Potri.001G156800, Potri.009G032800, Potri.005G182100, Potri.003G069400, Potri.004G043800, Potri.006G244600, Potri.014G069600, Potri.005G159300, Potri.015G086000, Potri.005G145000, Potri.005G257100, Potri.018G140600,
Potri.009G082800, Potri.019G025600, Potri.003G069300, Potri.001G357000, Potri.002G221900, Potri.002G180900, Potri.015G119500, Potri.T121000, Potri.009G044700, Potri.016G028800, Potri.010G113000, Potri.008G188900, Potri.003G081200, Potri.003G034100, Potri.008G170400, Potri.001G247600, Potri.002G218000, Potri.002G210000, Potri.001G174200, Potri.003G127900, Potri.001G006100, Potri.007G126000, Potri.009G030400, Potri.015G119300, Potri.005G160000,
Potri.001G138200, Potri.013G139700, Potri.001G342900, Potri.T041400, Potri.017G000400, Potri.009G034100, Potri.002G071500, Potri.011G156500, Potri.006G081700, Potri.007G091900, Potri.001G159200, Potri.006G276400, Potri.001G037500, Potri.002G194700, Potri.007G005300, Potri.019G008600, Potri.008G043900, Potri.001G421800, Potri.018G071700, Potri.001G118500, Potri.006G250600, Potri.010G068900, Potri.015G106900, Potri.002G164000, Potri.006G168000,
Potri.002G116900, Potri.012G115000, Potri.009G100100, Potri.008G040000, Potri.009G018500, Potri.015G070000, Potri.009G102400, Potri.001G162600, Potri.013G093800, Potri.014G040800, Potri.004G154600, Potri.015G047100, Potri.008G035000, Potri.013G042100, Potri.005G069500, Potri.012G087800, Potri.004G206200, Potri.002G003500, Potri.011G046200, Potri.001G199100, Potri.019G060900, Potri.010G102800, Potri.006G123500, Potri.T052700, Potri.007G029400,
Potri.009G149100, Potri.005G002800, Potri.006G124100, Potri.005G078300, Potri.001G431700, Potri.001G456000, Potri.009G072400, Potri.018G062800, Potri.005G225800, Potri.004G150400, Potri.013G154800, Potri.004G202100, Potri.004G217800, Potri.005G104100, Potri.016G087700, Potri.014G039800, Potri.017G080800, Potri.017G052700, Potri.015G071900, Potri.015G103000, Potri.013G115800, Potri.017G072600, Potri.008G000300, Potri.002G144500, Potri.004G206700,
Potri.005G104900, Potri.005G238700, Potri.006G195900, Potri.010G171600, Potri.002G118700, Potri.005G058500, Potri.011G151500, Potri.018G078800, Potri.013G111000, Potri.010G015800, Potri.004G123500, Potri.008G023100, Potri.016G139200, Potri.017G100100, Potri.006G023800, Potri.011G138600, Potri.004G122700, Potri.004G122500, Potri.018G139800, Potri.005G097100, Potri.005G139900, Potri.019G062800, Potri.014G196000, Potri.008G017100, Potri.004G227400,
Potri.010G116800, Potri.003G020900, Potri.001G073900, Potri.001G175900, Potri.006G144100, Potri.016G071000, Potri.002G261000, Potri.016G056700, Potri.004G103600, Potri.011G139800, Potri.012G092400, Potri.017G047100, Potri.016G122400, Potri.001G131400, Potri.010G143400, Potri.003G182600, Potri.013G064800, Potri.008G064200, Potri.004G213500, Potri.005G182400, Potri.010G218000, Potri.003G207200, Potri.008G226700, Potri.002G034900, Potri.T178500,
Potri.001G004400, Potri.005G139700, Potri.011G103300, Potri.002G115200, Potri.010G094400, Potri.001G385800, Potri.005G134400, Potri.017G036600, Potri.019G115400, Potri.006G015600, Potri.005G004600, Potri.013G137100, Potri.005G009500, Potri.008G196800, Potri.014G061100, Potri.002G072900, Potri.011G002800, Potri.001G131500, Potri.017G085600, Potri.004G103100, Potri.010G039100, Potri.002G100300, Potri.004G118200, Potri.003G224000, Potri.001G437000,
Potri.018G057200, Potri.016G129700, Potri.002G056200, Potri.001G181300, Potri.009G056700, Potri.018G077000, Potri.018G132300, Potri.001G187500, Potri.008G129300, Potri.012G067500, Potri.012G006700, Potri.002G063800, Potri.007G120100, Potri.015G089100, Potri.001G400900, Potri.015G099200, Potri.010G099400, Potri.012G039600, Potri.004G150100, Potri.014G193700, Potri.008G000700, Potri.016G111800, Potri.005G064000, Potri.002G065300, Potri.008G095200,
Potri.T023600, Potri.013G127800, Potri.001G187000, Potri.017G117000, Potri.004G061700, Potri.004G167200, Potri.018G019800, Potri.013G093700, Potri.010G192600, Potri.005G084000, Potri.002G217000, Potri.019G125100, Potri.002G045500, Potri.017G155100, Potri.015G100900, Potri.014G094400, Potri.001G271700, Potri.006G014200, Potri.009G111600, Potri.017G064600, Potri.008G156200, Potri.011G106900, Potri.011G024200, Potri.011G056100, Potri.T150200,
Potri.016G011500, Potri.011G098400, Potri.009G118500, Potri.007G058800, Potri.015G032900, Potri.011G124800, Potri.012G144800, Potri.015G004700, Potri.003G054600, Potri.010G004100, Potri.006G055300, Potri.003G152400, Potri.019G101200, Potri.008G063800, Potri.013G156100, Potri.017G125000, Potri.001G302400, Potri.001G329800, Potri.017G153100, Potri.014G087500, Potri.001G049100, Potri.001G224800, Potri.016G083700, Potri.001G037600, Potri.011G010000,
Potri.T130400, Potri.004G140800, Potri.012G084900, Potri.002G144400, Potri.015G115200, Potri.010G091400, Potri.005G020200, Potri.001G178100, Potri.019G076900, Potri.018G069600, Potri.018G066400, Potri.003G192500, Potri.008G000500, Potri.008G162800, Potri.010G136300, Potri.T164500, Potri.010G044400, Potri.015G100100, Potri.002G000600, Potri.001G315700, Potri.014G019700, Potri.014G067900, Potri.005G028800, Potri.T100700, Potri.018G121400,
Potri.008G031300, Potri.018G073600, Potri.T121700, Potri.001G152700, Potri.002G166900, Potri.008G084800, Potri.010G056400, Potri.006G145800, Potri.016G106200, Potri.004G124500, Potri.004G113800, Potri.009G067300, Potri.001G068800, Potri.007G137600, Potri.009G099000, Potri.001G469000, Potri.002G150400, Potri.016G094600, Potri.002G038300, Potri.004G138700, Potri.015G104900, Potri.008G107800, Potri.009G106100, Potri.017G021800, Potri.003G055800,
Potri.013G077500, Potri.003G163700, Potri.010G239800, Potri.003G161100, Potri.010G116700, Potri.018G101900, Potri.018G094800, Potri.007G020700, Potri.015G041300, Potri.005G002000, Potri.017G112500, Potri.004G006200, Potri.002G007400, Potri.017G093500, Potri.012G144700, Potri.010G200500, Potri.008G103500, Potri.017G086500, Potri.001G195800, Potri.001G118300, Potri.017G124800, Potri.008G033300, Potri.018G001900, Potri.016G090000, Potri.010G114200,
Potri.005G242800, Potri.008G017000, Potri.008G173300, Potri.004G015800, Potri.006G205200, Potri.001G041800, Potri.019G042700, Potri.002G247700, Potri.004G235600, Potri.013G013800, Potri.T043500, Potri.014G079400, Potri.008G190300, Potri.005G120500, Potri.011G035900, Potri.018G137800, Potri.004G202200, Potri.010G076200, Potri.008G093900, Potri.004G103200, Potri.019G132500, Potri.002G093400, Potri.T092700, Potri.001G137900, Potri.001G298900,
Potri.001G412600, Potri.017G026600, Potri.001G418400, Potri.003G062000, Potri.002G202800, Potri.T046900, Potri.019G096700, Potri.012G028800, Potri.001G465200, Potri.010G083300, Potri.013G005300, Potri.004G104600, Potri.017G094200, Potri.010G196200, Potri.001G272700, Potri.008G046800, Potri.009G167000, Potri.001G415300, Potri.002G071400, Potri.004G212100, Potri.001G378500, Potri.013G012600, Potri.005G139000, Potri.012G028100, Potri.015G051900,
Potri.014G010500, Potri.010G217500, Potri.017G094600, Potri.018G000700, Potri.006G244900, Potri.004G048800, Potri.002G176000, Potri.014G095000, Potri.016G042900, Potri.010G123100, Potri.012G060200, Potri.006G137600, Potri.012G067800, Potri.011G095800, Potri.003G069600, Potri.002G107800, Potri.005G108600, Potri.014G062100, Potri.004G121000, Potri.003G175400, Potri.003G037100, Potri.013G104000, Potri.001G252300, Potri.016G099900, Potri.001G431500,
Potri.010G102700, Potri.010G138200, Potri.004G232200, Potri.012G078500, Potri.008G026800, Potri.001G390700, Potri.005G126500, Potri.005G120100, Potri.009G159600, Potri.016G046300, Potri.003G099400, Potri.018G098000, Potri.004G004800, Potri.016G124700, Potri.001G090600, Potri.008G220900, Potri.002G108300, Potri.001G018800, Potri.006G063200, Potri.015G089000, Potri.018G116900, Potri.002G179000, Potri.006G184400, Potri.019G082900, Potri.010G060900,
Potri.001G241000, Potri.015G102300, Potri.002G263600, Potri.009G145900, Potri.010G048100, Potri.003G175600, Potri.T180300, Potri.006G052800, Potri.016G055900, Potri.009G039800, Potri.016G037400, Potri.018G037100, Potri.016G002800, Potri.005G087300, Potri.018G062100, Potri.003G021500, Potri.005G072000, Potri.005G199600, Potri.002G223200, Potri.014G127200, Potri.005G257800, Potri.T075300, Potri.008G222300, Potri.019G060500, Potri.003G090400,
Potri.001G424800, Potri.001G431400, Potri.008G195900, Potri.010G061000, Potri.012G035300, Potri.003G133500, Potri.011G027600, Potri.007G103100, Potri.009G092600, Potri.010G228800, Potri.015G067200, Potri.006G046600, Potri.003G187100, Potri.017G129700, Potri.015G061800, Potri.006G196000, Potri.008G186400, Potri.008G157600, Potri.003G089200, Potri.017G056300, Potri.014G152600, Potri.005G256600, Potri.017G042900, Potri.T126000, Potri.010G036600,
Potri.005G073700, Potri.010G138900, Potri.001G455300, Potri.007G100100, Potri.001G059000, Potri.007G109500, Potri.011G071200, Potri.015G101400, Potri.T104200, Potri.002G179100, Potri.005G165000, Potri.001G007800, Potri.018G030000, Potri.013G071200, Potri.002G048300, Potri.006G060600, Potri.011G032400, Potri.003G177800, Potri.010G041800, Potri.003G056300, Potri.014G116200, Potri.009G017600, Potri.006G125000, Potri.011G122000, Potri.018G136900,
Potri.011G122600, Potri.015G019800, Potri.001G341500, Potri.009G017700, Potri.002G195800, Potri.013G061200, Potri.011G125000, Potri.009G039700, Potri.019G005900, Potri.017G000500, Potri.016G135200, Potri.019G044800, Potri.004G098200, Potri.001G062200, Potri.006G008300, Potri.T179100, Potri.010G252800, Potri.006G068400, Potri.003G105400, Potri.001G423200, Potri.003G045200, Potri.014G042600, Potri.003G023800, Potri.008G059700, Potri.008G057600,
Potri.019G103500, Potri.006G276300, Potri.017G105300, Potri.005G211500, Potri.001G277700, Potri.018G024200, Potri.012G035900, Potri.007G099100, Potri.003G069500, Potri.008G073000, Potri.005G140600, Potri.004G029500, Potri.012G031600, Potri.012G019800, Potri.008G138000, Potri.015G119600, Potri.018G092100, Potri.002G067700, Potri.003G187200, Potri.011G027900, Potri.001G436700, Potri.007G007600, Potri.010G066400, Potri.012G045300, Potri.001G283700,
Potri.009G052900, Potri.006G203900, Potri.017G101700, Potri.006G202300, Potri.007G100800, Potri.T079200, Potri.001G051200, Potri.019G011300, Potri.018G044300, Potri.012G115900, Potri.015G109800, Potri.006G214400, Potri.015G122700, Potri.001G091100, Potri.018G057700, Potri.013G152500, Potri.017G142000, Potri.007G046500, Potri.008G087800, Potri.012G097800, Potri.019G009100, Potri.010G126400, Potri.002G219300, Potri.005G076100, Potri.001G193800,
Potri.001G096300, Potri.019G020700, Potri.007G076900, Potri.012G056600, Potri.003G058900, Potri.001G120700, Potri.001G339600, Potri.005G243000, Potri.001G134500, Potri.013G094600, Potri.005G002100, Potri.001G220700, Potri.001G151000, Potri.007G001100, Potri.013G122000, Potri.001G037000, Potri.007G059700, Potri.011G138900, Potri.015G081000, Potri.009G037100, Potri.017G073300, Potri.002G102000, Potri.019G004300, Potri.001G444000, Potri.003G093700,
Potri.006G201400, Potri.018G105900, Potri.002G243400, Potri.002G233400, Potri.003G009500, Potri.011G027800, Potri.001G421000, Potri.019G031700, Potri.002G225100, Potri.001G140000, Potri.009G066000, Potri.002G097600, Potri.013G103700, Potri.006G265900, Potri.017G061400, Potri.003G121800, Potri.011G128400, Potri.010G106700, Potri.008G093800, Potri.005G087200, Potri.019G005700, Potri.T156900, Potri.002G215700, Potri.019G007300, Potri.T121100,
Potri.010G011700, Potri.006G023900, Potri.012G065600, Potri.003G106500, Potri.001G037800, Potri.002G219800, Potri.001G328000, Potri.009G146900, Potri.009G038400, Potri.008G112900, Potri.002G106900, Potri.003G126300, Potri.014G141900, Potri.001G178200, Potri.008G164200, Potri.012G046200, Potri.002G094300, Potri.007G126300, Potri.003G115700, Potri.005G189200, Potri.014G147300, Potri.004G002500, Potri.012G034300, Potri.010G060800, Potri.011G008800,
Potri.001G350500, Potri.016G125000, Potri.012G119200, Potri.001G026400, Potri.019G120300, Potri.008G022900, Potri.003G179500, Potri.001G098000, Potri.T096200, Potri.001G070300, Potri.015G092100, Potri.011G043600, Potri.012G033600, Potri.001G319300, Potri.001G156400, Potri.003G179000, Potri.008G167300, Potri.002G191100, Potri.014G192200, Potri.002G005500, Potri.004G129000, Potri.012G123900, Potri.010G228600, Potri.002G086500, Potri.014G127300,
Potri.003G159000, Potri.015G039100, Potri.011G095500, Potri.003G148200, Potri.007G000200, Potri.006G112200, Potri.T146700, Potri.014G029100, Potri.012G144900, Potri.010G236300, Potri.012G013600, Potri.T168100, Potri.006G038500, Potri.010G099500, Potri.017G053500, Potri.015G107000, Potri.006G148100, Potri.004G146600, Potri.001G059600, Potri.001G455500, Potri.006G209800, Potri.005G003400, Potri.014G043800, Potri.013G137600, Potri.007G093200,
Potri.013G016200, Potri.010G165400, Potri.008G108000, Potri.002G169200, Potri.016G133800, Potri.012G115300, Potri.001G088100, Potri.010G118500, Potri.011G155600, Potri.014G135300, Potri.009G138000, Potri.007G060000, Potri.012G048400, Potri.013G055600, Potri.008G124900, Potri.005G143100, Potri.001G181400, Potri.007G077700, Potri.003G212900, Potri.T158100, Potri.T121200, Potri.001G046700, Potri.003G169500, Potri.019G008100, Potri.006G097600,
Potri.005G160200, Potri.016G067000, Potri.T158200, Potri.014G101300, Potri.004G064300, Potri.002G251500, Potri.015G028100, Potri.002G138400, Potri.010G202500, Potri.004G130900, Potri.001G339100, Potri.013G122700, Potri.019G032500, Potri.001G163700, Potri.009G095300, Potri.007G049700, Potri.008G112200, Potri.015G016200, Potri.013G160000, Potri.T146000, Potri.014G010700, Potri.006G014600, Potri.017G105900, Potri.007G081400, Potri.014G144600,
Potri.001G249200, Potri.011G155400, Potri.004G105300, Potri.003G197600, Potri.015G079600, Potri.001G300500, Potri.004G196200, Potri.T043400, Potri.001G355500, Potri.017G152400, Potri.002G082200, Potri.T129800, Potri.006G008000, Potri.001G377900, Potri.002G162500, Potri.006G168600, Potri.006G164400, Potri.017G080000, Potri.012G071500, Potri.001G422400, Potri.001G234600, Potri.015G010600, Potri.005G252000, Potri.015G085700, Potri.002G073600,
Potri.002G142600, Potri.011G128800, Potri.018G123900, Potri.011G002100, Potri.005G186400, Potri.004G012400, Potri.011G113900, Potri.017G064700, Potri.002G077900, Potri.017G027900, Potri.010G230100, Potri.008G019700, Potri.001G204300, Potri.017G133100, Potri.002G009700, Potri.001G268800, Potri.010G153100, Potri.006G232100, Potri.015G108100, Potri.012G094800, Potri.017G086800, Potri.008G002400, Potri.007G104500, Potri.011G010800, Potri.005G182500,
Potri.010G104800, Potri.002G107000, Potri.001G452600, Potri.005G024100, Potri.T016200, Potri.001G094300, Potri.005G224500, Potri.T146800, Potri.002G093900, Potri.005G024500, Potri.009G087700, Potri.010G076100, Potri.007G102300, Potri.009G081300, Potri.002G073800, Potri.006G120700, Potri.001G145000, Potri.008G126300, Potri.001G446500, Potri.001G188200, Potri.014G038600, Potri.009G091600, Potri.003G128500, Potri.015G055400, Potri.001G154200,
Potri.T173400, Potri.011G129400, Potri.003G054300, Potri.002G086600
